Organism: Penicillium subrubescens. Proteins placed by automatic annotation (unreviewed entries).

Sub-pathway: protein N(6)-(lipoyl)lysine from octanoyl-[acyl-carrier-protein]
Step 1 of 2: lipoyl(octanoyl) transferase (EC 2.3.1.181). Genes: PENSUB_10194 (A0A1Q5TB81)
  octanoyl-[ACP] + L-lysyl-[protein] = N(6)-octanoyl-L-lysyl-[protein] + holo-[ACP] + H(+) [RHEA:17665]
Step 2 of 2: lipoyl synthase (EC 2.8.1.8). Genes: PENSUB_3161 (A0A1Q5UFS8)
  [[Fe-S] cluster scaffold protein carrying a second [4Fe-4S](2+) cluster] + N(6)-octanoyl-L-lysyl-[protein] + 2 oxidized [2Fe-2S]-[ferredoxin] + 2 S-adenosyl-L-methionine + 4 H(+) = [[Fe-S] cluster scaffold protein] + N(6)-[(R)-dihydrolipoyl]-L-lysyl-[protein] + 4 Fe(3+) + 2 hydrogen sulfide + 2 5'-deoxyadenosine + 2 L-methionine + 2 reduced [2Fe-2S]-[ferredoxin] [RHEA:16585]

Pathway: protein lipoylation via endogenous pathway (protein modification) in Penicillium subrubescens.
